Organism: Calamus simplicifolius
Source: MapMan bin assignment (PLAZA 5.0)

Genes assigned to this bin (3):
- CALSI_Maker00004056
- CALSI_Maker00008531
- CALSI_Maker00040210

MapMan bin: Protein homeostasis > protein quality control > mitochondrial Hsp70 chaperone system > chaperone (mtHsc70)
Identifier: 19.1.3.1
Parent bin: Protein homeostasis > protein quality control > mitochondrial Hsp70 chaperone system
